Organism: Spirodela polyrhiza
Source: MapMan bin assignment (MapMan store resource 545)

Targeting factor (1):
spipo1g0025000

MapMan bin: Protein translocation > chloroplast > thylakoid tail-anchored protein insertion system
Identifier: 23.1.8
Parent bin: Protein translocation > chloroplast
Child terms with annotated genes: Protein translocation > chloroplast > thylakoid tail-anchored protein insertion system > targeting factor (GET3B/C) (1)
